Exchange and demand reactions in Nostocales cyanobacterium HT 58 2
Subsystem of EMBL GEMs Nostocales cyanobacterium HT 58 2, a genome-scale metabolic model of Nostocales cyanobacterium HT 58 2. It holds 131 reactions.

Boundary reactions, extracellular space, both ways: D-Glucose; H2O; Meso-2,6-Diaminoheptanedioate; 2-Dehydro-D-gluconate; H+; Bicarbonate; L-Leucine; 3-Methylbutanoic acid; 3-Oxoadipate; 4-Hydroxybenzoate; L-Alanine; Chloride; L-alanine-D-glutamate-meso-2,6-diaminoheptanedioate-D-alanine; 5-Methylthio-D-ribose; L-Arabinose; Acetoacetate; Acetaldehyde; Acetate; Choline; Phosphate; Ammonium; D-Alanyl-D-alanine; D-Alanine; L-Glutamine; Glycine; L-Threonine; L-Arginine; AMP; Maltose; Amylose (n=300 repeat units, alpha-1,4-glc); N-Acetyl-D-glucosamine(anhydrous)N-Acetylmuramic acid; Fe3+; L-Lysine; Ornithine; L-Aspartate; Arsenite; Arsenate; Potassium; L-Proline; Cellobiose; Methanol; Alpha Methyl D glucoside; Beta Methylglucoside; Butanesulfonate; Butanesulfonate; Butyrate (n-C4:0); Calcium; 1,5-Diaminopentane; Citrate; Magnesium; Mn2+; Co2+; Zinc; Formate; Oxalate; CO2; Cu2+; Cu+; Cyanate; O2; Ethanolamine; Ethanesulfonate; Ethanesulfonate; Ethanol; H2; Fe2+; Formamide; D-Glucose 1-phosphate; Glycerophosphoglycerol; Alpha-D-Galactose 1-phosphate; D-Galactose; Reduced glutathione; D-Glucuronate; Glycerol 3-phosphate; Glycine betaine; Glycolate; Glycogen (n=1500 repeat units) (glc alpha 1,4/6 glc); Glycerol; Guanine; Hydrogen sulfide; Hexanesulfonate; L-Histidine; 4-Hydroxyphenylacetate; Hypoxanthine; Taurine; Isobutyrate; L-Isoleucine; Isethionic acid; Isethionate; Lactose; Maltoheptaose; Melibiose; L-Methionine; Molybdate; Methanesulfonate; Nitrous oxide; Nitrite; Nitrate; Nitric oxide; Undecaprenyl diphosphate galactose-rhamnose-mannose-abequose-acetyl; Phenylacetic acid; Phthiocerol dimycocerosate A (Mtb); Propionate (n-C3:0); Putrescine; Pyridoxine; Pyruvate; Sulfate; L-Tyrosine; L-Valine; Spermidine; Urea; D-Ribose; Salmochelin-S4-Fe-III; Salmochelin-S4; D-Sorbitol; Sulfite; Sulfur; Sulfoacetate; Sulfoacetate; Toluene; Trehalose; Thiosulfate; D-Xylose.
Boundary reactions, cytosol, leaves the system: 2-Octaprenyl-6-hydroxyphenol; 4-Hydroxy-benzyl alcohol; 5'-deoxyribose; Aminoacetaldehyde; Heme O; Lipoate (protein bound); Molybdate; Siroheme.